Transport, extracellular in Bacteroides uniformis ERR1203944
Subsystem of AGORA2 Bacteroides uniformis ERR1203944, a genome-scale metabolic model of Bacteroides uniformis ERR1203944, version 2.01. It holds 3 reactions.

1. cholesterol diffusion extracellular to periplasm
   cholesterol [extracellular space] ⇌ cholesterol [periplasm]

2. Orotate diffusion extracellular to periplasm
   Orotate [extracellular space] ⇌ Orotate [periplasm]

3. Pyridoxal 5-phosphate diffusion extracellular to periplasm
   Pyridoxal 5-phosphate [extracellular space] ⇌ Pyridoxal 5-phosphate [periplasm]